ARMS-mediated activation

Organism: Sus scrofa
Source: Reactome R-SSC-170984; GO: MAPK cascade (GO:0000165)

Inferred computationally, by protein orthology, from the curated human pathway; names of forms and residue numbers follow that pathway's proteins.

Evidence (PubMed): 9069267

Part of: Prolonged ERK activation events

Steps in order:

Reaction 1: ARMS is phosphorylated by active TrkA receptor
Equation: Active TrkA receptor:ARMS:Crk complex [plasma membrane] + ATP [cytosol] -> ADP [cytosol] + Active TrkA receptor:Phospho-ARMS:Crk complex [plasma membrane]
Catalyst: Active TrkA receptor:ARMS:Crk complex [plasma membrane], transmembrane receptor protein tyrosine kinase activity (EC 2.7.10.1)
Where:
  Active TrkA receptor:ARMS:Crk complex = complex of ARMS:Crk, Activated TrkA receptor complex
  ARMS:Crk = complex of CRK, KIDINS220
  Activated TrkA receptor complex = complex of 2 p-5Y-NTRK1, mature beta-NGF homodimer
  p-5Y-NTRK1: with O4'-phospho-L-tyrosine at 496, O4'-phospho-L-tyrosine at 676, O4'-phospho-L-tyrosine at 680, O4'-phospho-L-tyrosine at 681, O4'-phospho-L-tyrosine at 791
  mature beta-NGF homodimer = complex of 2 NGF
  Active TrkA receptor:Phospho-ARMS:Crk complex = complex of Phospho-ARMS:Crk, Activated TrkA receptor complex
  Phospho-ARMS:Crk = complex of phospho-KIDINS220, CRK
  phospho-KIDINS220: with O4'-phospho-L-tyrosine at 1095
Evidence (PubMed): 16284401
Next: step 2

Reaction 2: Crk's SH3 domain engages C3G
Equation: Active TrkA receptor:Phospho-ARMS:Crk complex -> Active TrkA receptor:Phospho-ARMS:Crk complex
Compartment: plasma membrane
Evidence (PubMed): 16284401
Next: step 3

Reaction 3: C3G stimulates nucleotide exchange on Rap1
Equation: GTP + Rap1-GDP -> GDP + Rap1-GTP
Compartment: cytosol
Catalyst: Active TrkA receptor:Phospho-ARMS:Crk complex [plasma membrane], guanyl-nucleotide exchange factor activity
Where:
  Rap1-GDP = complex of GDP, RAP1A
  Rap1-GTP = complex of GTP, RAP1A
Evidence (PubMed): 16284401

Members (5): CRK, KIDINS220, NGF, NTRK1, RAP1A